Purine and Pyrimidine Biosynthesis in Edaphobacillus lindanitolerans MNA4
Subsystem of EMBL GEMs Edaphobacillus lindanitolerans MNA4, a genome-scale metabolic model of Edaphobacillus lindanitolerans MNA4. It holds 17 reactions and 18 genes.
The model file names no subsystems; reactions are grouped by the subsystem or pathway that their identifiers have in BiGG, VMH, KEGG or MetaCyc, so a group may be only a fragment of its pathway.

1. Adenylosuccinate synthase (ADSS), EC 6.3.4.4
   L-Aspartate + GTP + IMP -> N6-(1,2-Dicarboxyethyl)-AMP + GDP + 2 H+ + Phosphate  (cytosol)
   Genes: WP_076758521.1

2. Adenylsuccinate lyase (ADSL1r), EC 4.3.2.2
   N6-(1,2-Dicarboxyethyl)-AMP <-> AMP + Fumarate  (cytosol)
   Genes: WP_076759908.1

3. Adenylosuccinate lyase (ADSL2r), EC 4.3.2.2
   (S)-2-[5-Amino-1-(5-phospho-D-ribosyl)imidazole-4-carboxamido]succinate <-> 5-Amino-1-(5-Phospho-D-ribosyl)imidazole-4-carboxamide + Fumarate  (cytosol)
   Genes: WP_076759908.1

4. Phosphoribosylaminoimidazolecarboxamide formyltransferase (AICART), EC 2.1.2.3
   10-Formyltetrahydrofolate + 5-Amino-1-(5-Phospho-D-ribosyl)imidazole-4-carboxamide <-> 5-Formamido-1-(5-phospho-D-ribosyl)imidazole-4-carboxamide + 5,6,7,8-Tetrahydrofolate  (cytosol)
   Genes: WP_076759918.1

5. Phosphoribosylglycinamide formyltransferase (GARFT), EC 2.1.2.2
   10-Formyltetrahydrofolate + N1-(5-Phospho-D-ribosyl)glycinamide <-> N2-Formyl-N1-(5-phospho-D-ribosyl)glycinamide + H+ + 5,6,7,8-Tetrahydrofolate  (cytosol)
   Genes: WP_076759917.1

6. Aspartate carbamoyltransferase (ASPCT), EC 2.1.3.2
   L-Aspartate + Carbamoyl phosphate -> N-Carbamoyl-L-aspartate + H+ + Phosphate  (cytosol)
   Genes: WP_076756568.1

7. Dihydroorotase (DHORTS), EC 3.5.2.3
   (S)-Dihydroorotate + H2O <-> N-Carbamoyl-L-aspartate + H+  (cytosol)
   Genes: WP_076756567.1 or WP_076756936.1

8. CTP synthase (glutamine) (CTPS2), EC 6.3.4.2
   ATP + L-Glutamine + H2O + UTP -> ADP + CTP + L-Glutamate + 2 H+ + Phosphate  (cytosol)
   Genes: WP_076756803.1

9. Dihydoorotic acid dehydrogenase  irreversible (DHORDi), EC 1.3.99.11
   (S)-Dihydroorotate + O2 -> Hydrogen peroxide + Orotate  (cytosol)
   Genes: WP_076756563.1 and WP_076756564.1

10. Orotate phosphoribosyltransferase (ORPT), EC 2.4.2.10
   Orotidine 5'-phosphate + Diphosphate <-> Orotate + 5-Phospho-alpha-D-ribose 1-diphosphate  (cytosol)
   Genes: WP_076756561.1

11. Glutamine phosphoribosyldiphosphate amidotransferase (GLUPRT), EC 2.4.2.14
   L-Glutamine + H2O + 5-Phospho-alpha-D-ribose 1-diphosphate -> L-Glutamate + Diphosphate + 5-Phospho-beta-D-ribosylamine  (cytosol)
   Genes: WP_076760087.1

12. Phosphoribosylglycinamide synthase (PRAGSr), EC 6.3.4.13
   ATP + Glycine + 5-Phospho-beta-D-ribosylamine <-> ADP + N1-(5-Phospho-D-ribosyl)glycinamide + H+ + Phosphate  (cytosol)
   Genes: WP_076759920.1

13. IMP dehydrogenase (IMPD), EC 1.1.1.205
   H2O + IMP + NAD+ -> H+ + NADH + Xanthosine 5'-phosphate  (cytosol)
   Genes: WP_076760231.1

14. GMP synthase (GMPS2), EC 6.3.5.2
   ATP + L-Glutamine + H2O + Xanthosine 5'-phosphate -> AMP + L-Glutamate + GMP + 2 H+ + Diphosphate  (cytosol)
   Genes: WP_076759896.1

15. Guanylate kinase  GMPdATP (GK2), EC 2.7.4.8
   DATP + GMP <-> DADP + GDP  (cytosol)
   Genes: WP_076756556.1

16. Orotidine-5'-phosphate decarboxylase (OMPDC), EC 4.1.1.23
   H+ + Orotidine 5'-phosphate -> CO2 + UMP  (cytosol)
   Genes: WP_076756562.1

17. Phosphoribosylaminoimidazolesuccinocarboxamide synthase (PRASCSi), EC 6.3.2.6
   5-amino-1-(5-phospho-D-ribosyl)imidazole-4-carboxylate + L-Aspartate + ATP -> (S)-2-[5-Amino-1-(5-phospho-D-ribosyl)imidazole-4-carboxamido]succinate + ADP + H+ + Phosphate  (cytosol)
   Genes: WP_076759021.1